# Citrobacter portucalensis RHB38-SO-C05

Carbohydrate-active enzymes of this genome, by CAZy family (locus or protein name [GenBank protein]).
Taxonomy ID: 1639133
Lineage: cellular organisms; Bacteria; Pseudomonadati; Pseudomonadota; Gammaproteobacteria; Enterobacterales; Enterobacteriaceae; Citrobacter; Citrobacter freundii complex
Glycoside Hydrolases (GH) in 51 proteins; GlycosylTransferases (GT) in 43 proteins; Carbohydrate Esterases (CE) in 5 proteins; Carbohydrate-Binding Modules (CBM) in 8 proteins

GH1
  NFK58_00185 [WFZ24500.1]
  NFK58_07320 [WFZ25822.1]
  NFK58_05875 [WFZ25561.1]
  NFK58_04925 (BglA) [WFZ25379.1]
GH2
  NFK58_19485 [WFZ23417.1]
  NFK58_03185 (EbgA) [WFZ25060.1]
GH3
  NFK58_15190 (NagZ) [WFZ22621.1]
  NFK58_09070 (BglX) [WFZ26147.1]
GH4
  NFK58_14355 [WFZ22478.1]
  NFK58_23080 (MelA) [WFZ24068.1]
GH13
  NFK58_00765 (MalS) [WFZ24611.1]
  NFK58_22180 (TreC) [WFZ23915.1]
  NFK58_10405 (AmyA) [WFZ26395.1]
GH18
  NFK58_14525 [WFZ22507.1]
GH23
  NFK58_21355 (SltY) [WFZ23768.1]
  NFK58_11155 (EmtA) [WFZ26535.1]
  NFK58_06980 (MltF) [WFZ25755.1]
  NFK58_04630 (MltC) [WFZ25321.1]
GH23+CBM50+CBM50
  NFK58_20170 (MltD) [WFZ23547.1]
GH24
  NFK58_13005 [WFZ22227.1]
  NFK58_14930 [WFZ22575.1]
  NFK58_16510 [WFZ22867.1]
  NFK58_01040 (fragment) [WFZ24662.1]
  NFK58_10075 [WFZ26334.1]
GH31
  NFK58_24465 [WFZ24320.1]
  NFK58_00325 (YicI) [WFZ24526.1]
GH32
  NFK58_11285 [WFZ26559.1]
GH37
  NFK58_01055 [WFZ24664.1]
  NFK58_11200 [WFZ26544.1]
GH43
  NFK58_20710 [WFZ23643.1]
GH63
  NFK58_03165 (YgjK) [WFZ25056.1]
GH65
  NFK58_11925 [WFZ26673.1]
GH73
  NFK58_15465 (FlgJ) [WFZ22672.1]
GH77
  NFK58_01640 (MalQ) [WFZ24774.1]
GH102
  NFK58_05270 (MltA) [WFZ25442.1]
GH103
  NFK58_05950 (MltB) [WFZ25576.1]
GH105
  NFK58_10690 [WFZ26447.1]
GH127
  NFK58_00695 [WFZ24598.1]
GH186
  NFK58_12250 [WFZ26730.1]
  NFK58_15625 (MdoG) [WFZ26929.1]
GHnc
  NFK58_00100 [WFZ24483.1]
  NFK58_00770 [WFZ24612.1]
  NFK58_04155 [WFZ25244.1]
  NFK58_04095 [WFZ25232.1]
  NFK58_15380 (YceG) [WFZ22655.1]
GT2
  NFK58_00535 [WFZ24567.1]
  NFK58_01255 [WFZ24703.1]
  NFK58_15620 (MdoH) [WFZ22700.1]
  NFK58_06255 [WFZ25632.1]
  NFK58_05020 (PgaC) (fragment) [WFZ25396.1]
  NFK58_08455 (ArnC) [WFZ26030.1]
  NFK58_09450 (WcaA) [WFZ26217.1]
  NFK58_09470 (WcaE) [WFZ26221.1]
GT2+GT25
  NFK58_19955 [WFZ23508.1]
GT4
  NFK58_00480 [WFZ24556.1]
  NFK58_09495 (WcaI) [WFZ26226.1]
  NFK58_06265 [WFZ25634.1]
  NFK58_06260 [WFZ25633.1]
  NFK58_09525 (WcaL) [WFZ26231.1]
GT5
  NFK58_01575 (GlgA) [WFZ24761.1]
GT9
  NFK58_00475 (RfaQ) [WFZ24555.1]
  NFK58_00505 (RfaC) [WFZ24561.1]
  NFK58_00500 [WFZ24560.1]
  NFK58_00495 [WFZ24559.1]
  NFK58_00510 (RfaF) [WFZ24562.1]
  NFK58_06565 [WFZ25686.1]
GT19
  NFK58_20315 (LpxB) [WFZ23570.1]
GT20
  NFK58_10600 (OtsA) [WFZ26430.1]
GT26
  NFK58_24870 (RffM) [WFZ24386.1]
GT28
  NFK58_20810 (MurG) [WFZ23663.1]
GT30
  NFK58_00470 (WaaA) [WFZ24554.1]
GT32
  NFK58_09560 [WFZ26238.1]
GT35
  NFK58_01580 (GlgP) [WFZ24762.1]
  NFK58_01635 (MalP) [WFZ24773.1]
  NFK58_16860 (GlgP) [WFZ22932.1]
GT51
  NFK58_20475 (MrcB) [WFZ23601.1]
  NFK58_01740 (MrcA) [WFZ24793.1]
  NFK58_07190 (PbpC) [WFZ25796.1]
  NFK58_02560 (MtgA) [WFZ24943.1]
GT56
  NFK58_24880 [WFZ24388.1]
GT83
  NFK58_08440 (ArnT) [WFZ26027.1]
GT84+GH189+GH94
  NFK58_14800 [WFZ22557.1]
GT119
  NFK58_20815 (FtsW) [WFZ23664.1]
  NFK58_17935 (MrdB) [WFZ23129.1]
GT120
  NFK58_24875 (WzyE) [WFZ24387.1]
GTnc
  NFK58_09460 (WcaC) [WFZ26219.1]
  NFK58_09580 [WFZ26242.1]
CE4+GH153
  NFK58_05015 (PgaB) [WFZ25395.1]
CE8
  NFK58_17215 [WFZ23003.1]
CE9
  NFK58_17775 (NagA) [WFZ23104.1]
  NFK58_02905 (NagA) [WFZ25008.1]
CE11
  NFK58_20780 (LpxC) [WFZ23657.1]
CBM34+GH13
  NFK58_19140 (MalZ) [WFZ23356.1]
CBM48+GH13
  NFK58_01560 (GlgB) [WFZ24758.1]
  NFK58_01565 (GlgX) [WFZ24759.1]
CBM50
  NFK58_04995 (ActS) [WFZ25392.1]
  NFK58_06135 (LysM) [WFZ25608.1]
  NFK58_10785 (MepM) [WFZ26466.1]
  NFK58_05550 (NlpD) [WFZ25498.1]